# IL21R
Organism: Pan troglodytes

Ligands in cell-cell communication lists:
- IL21: listed by ConnectomeDB2025; inferred from the human pair; PMID 11418623